Pathway: Nicotinate and nicotinamide metabolism - Stenotrophomonas acidaminiphila
KEGG pathway sacz00760
Organism: Stenotrophomonas acidaminiphila (Prokaryotes > Bacteria > other Gammaproteobacteria > Stenotrophomonas)
The steps and any description are KEGG's general ones. This genome's genes are matched to them by orthology.
Class: Metabolism > Metabolism of cofactors and vitamins

NAD biosynthesis, aspartate => quinolinate => NAD (module M00115, complete in this genome):
(1) L-Aspartate => Iminoaspartate. L-Aspartate + Oxygen <=> Iminoaspartate + Hydrogen peroxide (R00481, EC 1.4.3.16). Catalysed by L-aspartate oxidase: sdhA_1 (AOT14_06570).
(2) Iminoaspartate => Quinolinate. Quinolinate + 2 H2O + Orthophosphate <=> Iminoaspartate + Glycerone phosphate (R04292, EC 2.5.1.72). Catalysed by quinolinate synthase: nadA (AOT14_06580).
(3) Quinolinate => Nicotinate D-ribonucleotide. Nicotinate D-ribonucleotide + Diphosphate + CO2 <=> Quinolinate + 5-Phospho-alpha-D-ribose 1-diphosphate (R03348, EC 2.4.2.19). Catalysed by nicotinate-nucleotide pyrophosphorylase (carboxylating): nadC (AOT14_14050).
(4) Nicotinate D-ribonucleotide <=> Deamino-NAD+. ATP + Nicotinate D-ribonucleotide <=> Diphosphate + Deamino-NAD+ (R03005, EC 2.7.7.18). Catalysed by nicotinate-nucleotide adenylyltransferase: nadD (AOT14_24180).
(5) Deamino-NAD+ => NAD+. ATP + Deamino-NAD+ + L-Glutamine + H2O <=> AMP + Diphosphate + NAD+ + L-Glutamate (R00257, EC 6.3.5.1). Catalysed by NAD+ synthase (glutamine-hydrolysing): nadE_2 (AOT14_27780).

Further reactions:
* Succinate semialdehyde => Succinate. Succinate semialdehyde + NAD+ + H2O <=> Succinate + NADH + H+ (R00713, EC 1.2.1.16). Catalysed by succinate-semialdehyde dehydrogenase / glutarate-semialdehyde dehydrogenase: AOT14_13820.
* Succinate semialdehyde => Succinate. Succinate semialdehyde + NADP+ + H2O <=> Succinate + NADPH + H+ (R00714, EC 1.2.1.16, 1.2.1.79). Catalysed by succinate-semialdehyde dehydrogenase / glutarate-semialdehyde dehydrogenase: AOT14_13820.
* Nicotinate D-ribonucleotide <=> Nicotinate. Nicotinate D-ribonucleotide + Diphosphate + ADP + Orthophosphate <=> Nicotinate + 5-Phospho-alpha-D-ribose 1-diphosphate + ATP + H2O + H+ (R01724, EC 6.3.4.21). Catalysed by nicotinate phosphoribosyltransferase: pncB (AOT14_30360).
* Nicotinate D-ribonucleotide => Nicotinate D-ribonucleoside. Nicotinate D-ribonucleotide + H2O <=> Nicotinate D-ribonucleoside + Orthophosphate (R03346, EC 3.1.3.5). Catalysed by 5'-nucleotidase: AOT14_22890; 5'/3'-nucleotidase: surE (AOT14_14650).
* Deamino-NAD+ => Nicotinate D-ribonucleotide. Deamino-NAD+ + H2O <=> AMP + Nicotinate D-ribonucleotide (R03004, EC 3.6.1.22, 3.6.1.9). Catalysed by NAD+ diphosphatase: nudC (AOT14_31410); nucleoside triphosphate diphosphatase: mazG (AOT14_26730).
* Nicotinamide => Nicotinate. Nicotinamide + H2O <=> Nicotinate + Ammonia (R01268, EC 3.5.1.19). Catalysed by nicotinamidase/pyrazinamidase: pncA (AOT14_34510).
* NAD+ => Nicotinamide D-ribonucleotide. NAD+ + H2O <=> AMP + Nicotinamide D-ribonucleotide (R00103, EC 3.6.1.22, 3.6.1.9). Catalysed by NAD+ diphosphatase: nudC; nucleoside triphosphate diphosphatase: mazG.
* Nicotinamide D-ribonucleotide <=> NAD+. ATP + Nicotinamide D-ribonucleotide <=> Diphosphate + NAD+ (R00137, EC 2.7.7.18). Catalysed by nicotinate-nucleotide adenylyltransferase: nadD.
* NAD+ => NADP+. ATP + NAD+ <=> ADP + NADP+ (R00104, EC 2.7.1.23). Catalysed by NAD+ kinase: ppnK (AOT14_22900).
* NAD+ <=> NADP+. NADPH + NAD+ + H+ <=> NADP+ + NADH + H+ (R13176, EC 7.1.1.1). Catalysed by proton-translocating NAD(P)+ transhydrogenase subunit alpha: pntAa (AOT14_08030), pntAb (AOT14_08070); proton-translocating NAD(P)+ transhydrogenase subunit beta: pntB (AOT14_08090).
* Nicotinamide D-ribonucleotide => Nicotinate D-ribonucleotide. Nicotinamide D-ribonucleotide + H2O <=> Nicotinate D-ribonucleotide + Ammonia (R02322, EC 3.5.1.42). Catalysed by nicotinamide-nucleotide amidase: AOT14_23730.
* Nicotinamide D-ribonucleotide => Nicotinamide-beta-riboside. Nicotinamide D-ribonucleotide + H2O <=> Nicotinamide-beta-riboside + Orthophosphate (R02323, EC 3.1.3.5). Catalysed by 5'-nucleotidase: AOT14_22890; 5'/3'-nucleotidase: surE.

Modules complete in this genome:
* NAD biosynthesis, aspartate => quinolinate => NAD (M00115)
